MapMan bin: Protein modification > targeting peptide maturation > mitochondrion > preprotein processing peptidase (ATP23)
Species: Asparagus officinalis
Database: MapMan bin assignment (PLAZA 5.0)
Identifier: 18.11.2.5
Parent bin: Protein modification > targeting peptide maturation > mitochondrion

Genes assigned to this bin (1):
- evm.TU.AsparagusV1_02.918.V1.1
